Membrane Metabolism in Derxia lacustris HL 12
Subsystem of EMBL GEMs Derxia lacustris HL 12, a genome-scale metabolic model of Derxia lacustris HL 12. It holds 4 reactions and 2 genes.
The model file names no subsystems; reactions are grouped by the subsystem or pathway that their identifiers have in BiGG, VMH, KEGG or MetaCyc, so a group may be only a fragment of its pathway.

1. GGLUCT2
   5 L Glutamyl L alanine -> L-Alanine + 5-Oxoproline  (cytosol)

2. FACOALPREPH
   ATP + CoA + Phthiocerol precursor -> AMP + Diphosphate + Phthiocerol precursor bound coenzyme A  (cytosol)
   Genes: WP_085314305.1

3. PREPTTA
   Acyl carrier protein + Phthiocerol precursor bound coenzyme A <-> CoA + Phthiocerol precursor bound ACP  (cytosol)

4. PREPHACPH
   H2O + Phthiocerol precursor bound ACP -> Acyl carrier protein + H+ + Phthiocerol precursor  (cytosol)
   Genes: WP_085317158.1